Organism: Flavisolibacter ginsenosidimutans. Proteins placed by automatic annotation (unreviewed entries).

Other members. Genes: FSB75_06795 (A0A5B8UH06)

Pathway: UDP-alpha-D-xylose biosynthesis (nucleotide-sugar biosynthesis) in Flavisolibacter ginsenosidimutans.
